Transport, extracellular in Oscillochloris trichoides DG 6
Subsystem of EMBL GEMs Oscillochloris trichoides DG 6, a genome-scale metabolic model of Oscillochloris trichoides DG 6. It holds 22 reactions and 13 genes.
The model file names no subsystems; reactions are grouped by the subsystem or pathway that their identifiers have in BiGG, VMH, KEGG or MetaCyc, so a group may be only a fragment of its pathway.

1. Acetoacetate transport via proton symport
   Acetoacetate [extracellular space] + H+ [extracellular space] ⇌ Acetoacetate [cytosol] + H+ [cytosol]

2. Acetaldehyde reversible transport
   Acetaldehyde [extracellular space] ⇌ Acetaldehyde [cytosol]
   Genes: none (spontaneous)

3. D arabinose reversible transport
   D Arabinose [extracellular space] ⇌ D Arabinose [cytosol]

4. Butyrate transport via proton symport, reversible
   Butyrate (n-C4:0) [extracellular space] + H+ [extracellular space] ⇌ Butyrate (n-C4:0) [cytosol] + H+ [cytosol]

5. Choline transport via proton symport
   Choline [extracellular space] + H+ [extracellular space] ⇌ Choline [cytosol] + H+ [cytosol]

6. CO2 transporter via diffusion
   CO2 [extracellular space] ⇌ CO2 [cytosol]
   Genes: none (spontaneous)

7. Deoxyribose transport via ABC system
   ATP [cytosol] + H2O [cytosol] + Deoxyribose [extracellular space] → ADP [cytosol] + H+ [cytosol] + Phosphate [cytosol] + Deoxyribose [cytosol]

8. Ethanolamine transport via diffusion  extracellular
   Ethanolamine [extracellular space] ⇌ Ethanolamine [cytosol]

9. Glutathione transport
   Reduced glutathione [extracellular space] → Reduced glutathione [cytosol]

10. H2O transport via diffusion
   H2O [extracellular space] ⇌ H2O [cytosol]
   Genes: none (spontaneous)

11. H2St
   Hydrogen sulfide [extracellular space] ⇌ Hydrogen sulfide [cytosol]
   Genes: none (spontaneous)

12. Hypoxanthine transport
   Hypoxanthine [extracellular space] ⇌ Hypoxanthine [cytosol]

13. Potassium reversible transport  via proton symport
   H+ [extracellular space] + Potassium [extracellular space] → H+ [cytosol] + Potassium [cytosol]
   Genes: WP_006561550.1 or WP_006562148.1

14. Sodium proton antiporter  HNA is 11
   Sodium [cytosol] + H+ [extracellular space] → H+ [cytosol] + Sodium [extracellular space]
   Genes: WP_006560955.1 or WP_006560956.1 or WP_006560957.1 or WP_006560958.1 or WP_006560959.1 or WP_044199325.1 or WP_044199327.1 or WP_044200055.1

15. Ammonia reversible transport
   Ammonium [extracellular space] ⇌ Ammonium [cytosol]
   Genes: WP_044200568.1 (can also be spontaneous)

16. O2 transport  diffusion
   O2 [extracellular space] ⇌ O2 [cytosol]
   Genes: none (spontaneous)

17. Pantothenate reversible transport via proton symport
   H+ [extracellular space] + (R)-Pantothenate [extracellular space] ⇌ H+ [cytosol] + (R)-Pantothenate [cytosol]

18. Pantothenate sodium symporter
   Sodium [extracellular space] + (R)-Pantothenate [extracellular space] ⇌ Sodium [cytosol] + (R)-Pantothenate [cytosol]

19. L proline reversible transport via proton symport
   H+ [extracellular space] + L-Proline [extracellular space] ⇌ H+ [cytosol] + L-Proline [cytosol]
   Genes: WP_006561319.1

20. Pyridoxine transport via diffusion
   Pyridoxine [extracellular space] ⇌ Pyridoxine [cytosol]

21. Spermidine transport out via proton antiport
   Spermidine [cytosol] + H+ [extracellular space] → H+ [cytosol] + Spermidine [extracellular space]
   Genes: WP_006563380.1

22. Thiamine transport in via proton symport
   H+ [extracellular space] + Thiamin [extracellular space] → H+ [cytosol] + Thiamin [cytosol]